Protein translocation > peroxisome > importomer translocation system > receptor export system > PEX1-PEX6 membrane anchor component PEX26
Oryza brachyantha, MapMan bin assignment (PLAZA 5.0)

Identifier: 23.4.1.5.2
Parent bin: Protein translocation > peroxisome > importomer translocation system > receptor export system

Genes assigned to this bin (1):
- LOC102709571 (protein APEM9)
